Cofactor and Prosthetic Group Biosynthesis in Streptomyces jeddahensis G25 2015
Subsystem of EMBL GEMs Streptomyces jeddahensis G25 2015, a genome-scale metabolic model of Streptomyces jeddahensis G25 2015. It holds 128 reactions and 130 genes.
The model file names no subsystems; reactions are grouped by the subsystem or pathway that their identifiers have in BiGG, VMH, KEGG or MetaCyc, so a group may be only a fragment of its pathway.

reaction | equation | compartment | EC | gene rule | PMID
5'-deoxyadenosine nuclosidase | 5'-Deoxyadenosine + H2O -> 5'-deoxyribose + Adenine | cytosol | - | - | -
Acyl-carrier protein synthase | Apoprotein + Coenzyme A -> Acyl carrier protein + H+ + Adenosine 3',5'-bisphosphate | cytosol | 2.7.8.7 | WP_067271028.1 or WP_078067580.1 | -
4-amino-4-deoxychorismate synthase | Chorismate + L-Glutamine -> 4-amino-4-deoxychorismate + L-Glutamate | cytosol | 2.6.1.85 | WP_067275912.1 or (WP_067275912.1 and WP_067281823.1) | -
4-aminobenzoate synthase | 4-amino-4-deoxychorismate -> 4-Aminobenzoate + H+ + Pyruvate | cytosol | 4.1.3.38 | WP_067275912.1 or WP_067284230.1 | -
Dihydropteroate synthase | 4-Aminobenzoate + 6-hydroxymethyl-dihydropterin pyrophosphate -> Dihydropteroate + Diphosphate | cytosol | 2.5.1.15 | WP_067282056.1 or WP_067282955.1 | -
Dihydrofolate synthase | ATP + Dihydropteroate + L-Glutamate -> ADP + 7,8-Dihydrofolate + H+ + Phosphate | cytosol | 6.3.2.17 | WP_067272037.1 | -
Dihydrofolate reductase | 7,8-Dihydrofolate + H+ + Nicotinamide adenine dinucleotide phosphate - reduced <-> Nicotinamide adenine dinucleotide phosphate + 5,6,7,8-Tetrahydrofolate | cytosol | 1.5.1.3 | - | -
1-deoxy-D-xylulose 5-phosphate synthase | Glyceraldehyde 3-phosphate + H+ + Pyruvate -> CO2 + 1-deoxy-D-xylulose 5-phosphate | cytosol | 2.2.1.7 | WP_067279397.1 | -
1-deoxy-D-xylulose reductoisomerase | 1-deoxy-D-xylulose 5-phosphate + H+ + Nicotinamide adenine dinucleotide phosphate - reduced -> 2-C-methyl-D-erythritol 4-phosphate + Nicotinamide adenine dinucleotide phosphate | cytosol | 1.1.1.267 | WP_067284625.1 | -
2-C-methyl-D-erythritol 4-phosphate cytidylyltransferase | 2-C-methyl-D-erythritol 4-phosphate + CTP + H+ -> 4-(cytidine 5'-diphospho)-2-C-methyl-D-erythritol + Diphosphate | cytosol | 2.7.7.60 | WP_067272145.1 | -
4-(cytidine 5'-diphospho)-2-C-methyl-D-erythritol kinase | 4-(cytidine 5'-diphospho)-2-C-methyl-D-erythritol + ATP -> 2-phospho-4-(cytidine 5'-diphospho)-2-C-methyl-D-erythritol + ADP + H+ | cytosol | 2.7.1.148 | WP_067276258.1 | -
2-C-methyl-D-erythritol 2,4-cyclodiphosphate synthase | 2-phospho-4-(cytidine 5'-diphospho)-2-C-methyl-D-erythritol -> 2-C-methyl-D-erythritol 2,4-cyclodiphosphate + CMP | cytosol | 4.6.1.12 | WP_067272148.1 | -
2C-methyl-D-erythritol 2,4 cyclodiphosphate dehydratase | 2-C-methyl-D-erythritol 2,4-cyclodiphosphate + Nicotinamide adenine dinucleotide - reduced -> 1-hydroxy-2-methyl-2-(E)-butenyl 4-diphosphate + H2O + Nicotinamide adenine dinucleotide | cytosol | - | WP_067279988.1 or WP_067284627.1 | -
1-hydroxy-2-methyl-2-(E)-butenyl 4-diphosphate reductase (dmpp) | H+ + 1-hydroxy-2-methyl-2-(E)-butenyl 4-diphosphate + Nicotinamide adenine dinucleotide - reduced -> Dimethylallyl diphosphate + H2O + Nicotinamide adenine dinucleotide | cytosol | 1.17.1.2 | WP_067271400.1 or WP_067282180.1 | -
Dimethylallyltranstransferase | Dimethylallyl diphosphate + Isopentenyl diphosphate -> Geranyl diphosphate + Diphosphate | cytosol | 2.5.1.1 | WP_067282363.1 or WP_078067355.1 | -
Geranyltranstransferase | Geranyl diphosphate + Isopentenyl diphosphate -> Farnesyl diphosphate + Diphosphate | cytosol | 2.5.1.10 | WP_067276650.1 or WP_067280001.1 or WP_067282363.1 | -
Octaprenyl pyrophosphate synthase | Farnesyl diphosphate + 5 Isopentenyl diphosphate -> All-trans-Octaprenyl diphosphate + 5 Diphosphate | cytosol | 2.5.1.90 | WP_067282363.1 | -
1,4-dihydroxy-2-naphthoate octaprenyltransferase | 1,4-Dihydroxy-2-naphthoate + H+ + All-trans-Octaprenyl diphosphate -> 2-Demethylmenaquinol 8 + CO2 + Diphosphate | cytosol | 2.5.1.74 | WP_067285470.1 and WP_078067801.1 | -
S-adenosylmethione:2-demthylmenaquinole methyltransferase (menaquinone 8) | 2-Demethylmenaquinol 8 + S-Adenosyl-L-methionine -> S-Adenosyl-L-homocysteine + H+ + Menaquinol 8 | cytosol | 2.1.1.163 | WP_078067186.1 or WP_078067386.1 | -
Isopentenyl-diphosphate D-isomerase | Isopentenyl diphosphate <-> Dimethylallyl diphosphate | cytosol | 5.3.3.2 | WP_067272372.1 or WP_067280042.1 | -
1-hydroxy-2-methyl-2-(E)-butenyl 4-diphosphate reductase (ipdp) | H+ + 1-hydroxy-2-methyl-2-(E)-butenyl 4-diphosphate + Nicotinamide adenine dinucleotide - reduced -> H2O + Isopentenyl diphosphate + Nicotinamide adenine dinucleotide | cytosol | 1.17.1.2 | WP_067271400.1 or WP_067282180.1 | -
Pyridoxine 5'-phosphate synthase | 1-deoxy-D-xylulose 5-phosphate + Nicotinamide adenine dinucleotide + O-Phospho-4-hydroxy-L-threonine -> CO2 + H+ + 2 H2O + Nicotinamide adenine dinucleotide - reduced + Pyridoxine 5'-phosphate + Phosphate | cytosol | - | WP_078067425.1 | -
Pyridoxine 5'-phosphate oxidase | O2 + Pyridoxine 5'-phosphate -> Hydrogen peroxide + Pyridoxal 5'-phosphate | cytosol | 1.4.3.5 | WP_078066808.1 or WP_078067406.1 | -
D-alanine transaminase | D-Alanine + Pyridoxal 5'-phosphate -> Pyridoxamine 5'-phosphate + Pyruvate | cytosol | - | WP_067278396.1 or WP_067282982.1 | -
Hypothetical enyme | H2O + Pyridoxamine 5'-phosphate -> Phosphate + Pyridoxamine | cytosol | 3.1.3.74 | WP_067277932.1 | -
Pyridoxamine 5'-phosphate oxidase | H2O + O2 + Pyridoxamine 5'-phosphate -> Hydrogen peroxide + Ammonium + Pyridoxal 5'-phosphate | cytosol | 1.4.3.5 | WP_078066808.1 or WP_078067406.1 | -
Alanine transaminase | L-Alanine + Pyridoxal 5'-phosphate -> Pyridoxamine 5'-phosphate + Pyruvate | cytosol | - | WP_067278396.1 or WP_067282982.1 | -
Pyridoxal 5-phosphate phosphatase | H2O + Pyridoxal 5'-phosphate -> Phosphate + Pyridoxal | cytosol | 3.1.3.74 | WP_067274087.1 or WP_067277932.1 or WP_067282472.1 | -
Pyridoxal kinase | ATP + Pyridoxal -> ADP + H+ + Pyridoxal 5'-phosphate | cytosol | 2.7.1.35 | - | -
Pyridoxine 5-phosphate phosphatase | H2O + Pyridoxine 5'-phosphate -> Phosphate + Pyridoxine | cytosol | 3.1.3.74 | WP_067274087.1 or WP_067277932.1 | -
Thiazole phosphate synthesis | ATP + L-Cysteine + 1-deoxy-D-xylulose 5-phosphate + L-Tyrosine -> 4-Methyl-5-(2-phosphoethyl)-thiazole + L-Alanine + AMP + CO2 + H+ + H2O + Diphosphate + 4-Hydroxy-benzyl alcohol | cytosol | - | WP_067272593.1 or WP_078066890.1 | -
Thiamine-phosphate diphosphorylase | 2-Methyl-4-amino-5-hydroxymethylpyrimidine diphosphate + 4-Methyl-5-(2-phosphoethyl)-thiazole + H+ -> Diphosphate + Thiamin monophosphate | cytosol | 2.5.1.3 | WP_067272588.1 or WP_067274585.1 | -
Thiamine-phosphate kinase | ATP + Thiamin monophosphate -> ADP + Thiamine diphosphate | cytosol | 2.7.4.16 | WP_067274588.1 | -
2-oxoglutarate decarboxylase | 2-Oxoglutarate + H+ + Thiamine diphosphate -> CO2 + Succinate semialdehyde-thiamin diphosphate anion | cytosol | 4.1.1.71 | WP_067276503.1 | -
2-succinyl-6-hydroxy-2,4-cyclohexadiene 1-carboxylate synthase | Isochorismate + Succinate semialdehyde-thiamin diphosphate anion -> 2-Succinyl-6-hydroxy-2,4-cyclohexadiene-1-carboxylate + Pyruvate + Thiamine diphosphate | cytosol | - | WP_067276503.1 | -
O-succinylbenzoate-CoA synthase | 2-Succinyl-6-hydroxy-2,4-cyclohexadiene-1-carboxylate -> H2O + O-Succinylbenzoate | cytosol | 4.2.1.113 | WP_067276615.1 | -
O-succinylbenzoate-CoA ligase | ATP + Coenzyme A + O-Succinylbenzoate -> AMP + Diphosphate + O-Succinylbenzoyl-CoA | cytosol | 6.2.1.26 | WP_078066760.1 or WP_078067148.1 | -
Naphthoate synthase | O-Succinylbenzoyl-CoA -> Coenzyme A + 1,4-Dihydroxy-2-naphthoate | cytosol | 4.1.3.36 | WP_067276506.1 or WP_067282616.1 | -
Acidphosphatase | 2 H2O + Thiamine diphosphate -> H+ + 2 Phosphate + Thiamin | cytosol | 3.1.3.2 | WP_067284563.1 | -
Thiamine kinase | ATP + Thiamin -> ADP + H+ + Thiamin monophosphate | cytosol | 2.7.1.89 | - | -
Gamma-glutamylcysteine synthetase | ATP + L-Cysteine + L-Glutamate -> ADP + Gamma-L-Glutamyl-L-cysteine + H+ + Phosphate | cytosol | 6.3.2.2 | WP_078067374.1 | -
Glutathione synthetase | ATP + Gamma-L-Glutamyl-L-cysteine + Glycine -> ADP + Reduced glutathione + H+ + Phosphate | cytosol | 6.3.2.3 | - | -
Formaldehyde glutathione ligase (spontaneous) | Formaldehyde + Reduced glutathione <-> Hydroxymethylglutathione | cytosol | 4.4.1.22 | none (spontaneous) | -
Formaldehyde dehydrogenase | Hydroxymethylglutathione + Nicotinamide adenine dinucleotide <-> S-Formylglutathione + H+ + Nicotinamide adenine dinucleotide - reduced | cytosol | 1.1.1, 1.1.1.284 | WP_067272356.1 | -
S-Formylglutathione hydralase | S-Formylglutathione + H2O -> Formate + Reduced glutathione + H+ | cytosol | 3.1.2.12 | - | -
Glutathione oxidoreductase | Oxidized glutathione + H+ + Nicotinamide adenine dinucleotide phosphate - reduced <-> 2 Reduced glutathione + Nicotinamide adenine dinucleotide phosphate | cytosol | 1.8.1.7 | - | -
Glutamyl-tRNA synthetase | ATP + L-Glutamate + TRNA (Glu) -> AMP + L-Glutamyl-tRNA(Glu) + Diphosphate | cytosol | 6.1.1.24 | - | -
Glutamyl-tRNA reductase | L-Glutamyl-tRNA(Glu) + H+ + Nicotinamide adenine dinucleotide phosphate - reduced -> L-Glutamate 1-semialdehyde + Nicotinamide adenine dinucleotide phosphate + TRNA (Glu) | cytosol | 1.2.1.70 | WP_067285562.1 | -
Glutamate-1-semialdehyde aminotransferase | L-Glutamate 1-semialdehyde <-> 5-Amino-4-oxopentanoate | cytosol | 5.4.3.8 | WP_067285506.1 | -
Porphobilinogen synthase | 2 5-Amino-4-oxopentanoate -> H+ + 2 H2O + Porphobilinogen | cytosol | 4.2.1.24 | WP_067285557.1 | -
Hydroxymethylbilane synthase | H2O + 4 Porphobilinogen -> Hydroxymethylbilane + 4 Ammonium | cytosol | 4.3.1.8 | WP_067285561.1 | -
Uroporphyrinogen-III synthase | Hydroxymethylbilane -> H2O + Uroporphyrinogen III | cytosol | 4.2.1.75 | WP_067273680.1 or WP_067285559.1 | -
Uroporphyrinogen methyltransferase | 2 S-Adenosyl-L-methionine + Uroporphyrinogen III -> 2 S-Adenosyl-L-homocysteine + Dihydrosirohydrochlorin + H+ | cytosol | 2.1.1.107 | WP_067281392.1 | -
Sirohydrochlorin dehydrogenase (NAD) | Dihydrosirohydrochlorin + Nicotinamide adenine dinucleotide -> H+ + Nicotinamide adenine dinucleotide - reduced + Sirohydrochlorin | cytosol | 1.3.1.76 | WP_067281392.1 | -
Sirohydrochlorin ferrochelatase | Fe2+ + Sirohydrochlorin -> 3 H+ + Siroheme | cytosol | 4.99.1.4 | WP_067281392.1 | -
SHCHD3 | Dihydrosirohydrochlorin + Nicotinamide adenine dinucleotide -> H+ + Nicotinamide adenine dinucleotide - reduced + Sirohydrochlorin 2 | cytosol | - | WP_067281392.1 | -
Uroporphyrinogen decarboxylase (uroporphyrinogen III) | 4 H+ + Uroporphyrinogen III -> 4 CO2 + Coproporphyrinogen III | cytosol | 4.1.1.37 | WP_067284305.1 | -
Coproporphyrinogen oxidase (O2 required) | Coproporphyrinogen III + 2 H+ + O2 -> 2 CO2 + 2 H2O + Protoporphyrinogen IX | cytosol | 1.3.3.3 | WP_067285176.1 | -
Protoporphyrinogen oxidase (aerobic) | 1.5 O2 + Protoporphyrinogen IX -> 3 H2O + Protoporphyrin | cytosol | 1.3.3.4 | WP_067272899.1 or WP_067283355.1 | -
Ferrochelatase | Fe2+ + Protoporphyrin -> 2 H+ + Protoheme | cytosol | 4.99.1.1 | WP_067284055.1 | -
O-Phospho-4-hydroxy-L-threonine:2-oxoglutarate aminotransferase | L-Glutamate + 2-Oxo-3-hydroxy-4-phosphobutanoate <-> 2-Oxoglutarate + O-Phospho-4-hydroxy-L-threonine | cytosol | 2.6.1.52 | WP_067281028.1 | -
S-adenosylmethione:2-demethylmenaquinone methyltransferase | 2-Demethylmenaquinone 8 + S-Adenosyl-L-methionine -> S-Adenosyl-L-homocysteine + H+ + Menaquinone 8 | cytosol | - | WP_067280355.1 or WP_078067186.1 | -
4-amino-2-methyl-5-phosphomethylpyrimidine synthetase | 5-amino-1-(5-phospho-D-ribosyl)imidazole + H2O -> 4-Amino-2-methyl-5-phosphomethylpyrimidine + 2 Formate + 4 H+ | cytosol | - | WP_067281672.1 | -
Phosphomethylpyrimidine kinase | 4-Amino-2-methyl-5-phosphomethylpyrimidine + ATP -> 2-Methyl-4-amino-5-hydroxymethylpyrimidine diphosphate + ADP | cytosol | 2.7.4.7 | WP_067274585.1 | -
4-amino-2-methyl-5-phosphomethylpyrimidine synthetase | 5-amino-1-(5-phospho-D-ribosyl)imidazole + H2O + Nicotinamide adenine dinucleotide -> 4-Amino-2-methyl-5-phosphomethylpyrimidine + 2 Formate + 3 H+ + Nicotinamide adenine dinucleotide - reduced | cytosol | - | WP_067281672.1 | -
Aspartate 1-decarboxylase | L-Aspartate + H+ -> Beta-Alanine + CO2 | cytosol | 4.1.1.15 | WP_067277384.1 or WP_067280887.1 | -
Pantothenate synthase | Beta-Alanine + ATP + (R)-Pantoate -> AMP + H+ + (R)-Pantothenate + Diphosphate | cytosol | 6.3.2.1 | WP_067270477.1 or WP_067282988.1 | -
Pantothenate kinase | ATP + (R)-Pantothenate -> D-4'-Phosphopantothenate + ADP + H+ | cytosol | 2.7.1.33 | WP_067271038.1 or WP_067284093.1 | -
Phosphopantothenate-cysteine ligase | D-4'-Phosphopantothenate + CTP + L-Cysteine -> N-((R)-4-Phosphopantothenoyl)-L-cysteine + CMP + H+ + Diphosphate | cytosol | 6.3.2.5 | WP_067276959.1 or WP_067285522.1 | -
Phosphopantothenoylcysteine decarboxylase | N-((R)-4-Phosphopantothenoyl)-L-cysteine + H+ -> CO2 + Pantetheine 4'-phosphate | cytosol | 4.1.1.36 | WP_067276959.1 or WP_067285522.1 | -
Pantetheine-phosphate adenylyltransferase | ATP + H+ + Pantetheine 4'-phosphate -> Dephospho-CoA + Diphosphate | cytosol | 2.7.7.3 | WP_067274575.1 | -
Dephospho-CoA kinase | ATP + Dephospho-CoA -> ADP + Coenzyme A + H+ | cytosol | 2.7.1.24 | WP_067271407.1 | -
L-aspartate oxidase | L-Aspartate + Fumarate -> H+ + Iminoaspartate + Succinate | cytosol | 1.5.99 | WP_067283032.1 | -
Quinolinate synthase | Dihydroxyacetone phosphate + Iminoaspartate -> 2 H2O + Phosphate + Quinolinate | cytosol | 2.5.1.72 | WP_067280314.1 | -
Nicotinate-nucleotide diphosphorylase (carboxylating) | 2 H+ + 5-Phospho-alpha-D-ribose 1-diphosphate + Quinolinate -> CO2 + Nicotinate D-ribonucleotide + Diphosphate | cytosol | 2.4.2.19 | WP_067284109.1 | -
Biotin synthase | Dethiobiotin + 2 Sulfur <-> Biotin + Hydrogen sulfide | cytosol | 2.8.1.6 | WP_067283431.1 | -
Cobinamide adenyltransferase | ATP + Cobinamide + H+ <-> Adenosyl cobinamide + Inorganic triphosphate | cytosol | 2.5.1.17 | WP_067278217.1 | -
Cob(I)alamin adenosyltransferase | ATP + Cob(I)alamin + H+ <-> Adenosylcobalamin + Inorganic triphosphate | cytosol | 2.5.1.17 | WP_067278217.1 | -
Cobinamide adenyltransferase | ATP + Cobinamide + H2O -> Adenosyl cobinamide + Phosphate + Diphosphate | cytosol | - | - | -
Cob(I)alamin adenosyltransferase | ATP + Cob(I)alamin + H2O -> Adenosylcobalamin + Phosphate + Diphosphate | cytosol | 2.5.1.17 | - | -
Cyclic pyranopterin monophosphate synthase | GTP + H2O -> Cyclic pyranopterin monophosphate + Diphosphate | cytosol | 4.1.99.18 | (WP_067270508.1 and WP_067275980.1) or (WP_067275980.1 and WP_078067634.1) | -
Molybdopterin synthase | Cyclic pyranopterin monophosphate + Cu2+ + 2 MoaD Protein with thiocarboxylate -> 5 H+ + 2 MoaD Protein with carboxylate + Molybdopterin | cytosol | - | - | -
Molybdopterin synthase sulfurylase | ATP + H+ + MoaD Protein with carboxylate -> MoaD Protein with bound AMP + Diphosphate | cytosol | - | - | -
MoaD sulfuration (nadh, assumed) | IscS with bound sulfur + MoaD Protein with bound AMP + Nicotinamide adenine dinucleotide - reduced -> AMP + IscS sulfur acceptor protein + MoaD Protein with thiocarboxylate + Nicotinamide adenine dinucleotide | cytosol | - | - | -
ISC Cysteine desulfuration | L-Cysteine + IscS sulfur acceptor protein -> L-Alanine + IscS with bound sulfur | cytosol | - | WP_067280336.1 or WP_067284176.1 | -
Molybdopterin adenylyltransferase | ATP + H+ + Molybdopterin -> Adenylated molybdopterin + Diphosphate | cytosol | 2.7.7.75 | WP_078067115.1 | -
Bis-molybdenum cofactor synthase | Molybdenum cofactor + Adenylated molybdopterin -> AMP + Bis-molybdenum cofactor + Cu2+ | cytosol | - | WP_067275977.1 or WP_078066997.1 | -
Bis-molybdopterin guanine dinucleotide synthase (single GDP) | Bis-molybdenum cofactor + GTP + H+ -> Bis-molybdopterin mono-guanine dinucleotide + Diphosphate | cytosol | - | WP_067274267.1 | -
Bis-molybdopterin guanine dinucleotide synthase | Bis-molybdopterin mono-guanine dinucleotide + GTP + H+ -> Bis-molybdopterin guanine dinucleotide + Diphosphate | cytosol | - | WP_067274267.1 | -
Molybdenum cofactor synthase | 2 H+ + Molybdate + Adenylated molybdopterin -> AMP + Cu2+ + H2O + Molybdenum cofactor | cytosol | - | WP_067275977.1 or WP_078066997.1 | -
3,4-Dihydroxy-2-butanone-4-phosphate synthase | D-Ribulose 5-phosphate -> 3,4-dihydroxy-2-butanone 4-phosphate + Formate + H+ | cytosol | 4.1.99.12 | WP_067283864.1 | -
Riboflavin synthase | 4-(1-D-Ribitylamino)-5-aminouracil + 3,4-dihydroxy-2-butanone 4-phosphate -> 6,7-Dimethyl-8-(1-D-ribityl)lumazine + 2 H2O + Phosphate | cytosol | 2.5.1.78 | WP_067283862.1 and WP_067283867.1 | -
Riboflavin synthase | 2 6,7-Dimethyl-8-(1-D-ribityl)lumazine -> 4-(1-D-Ribitylamino)-5-aminouracil + Riboflavin | cytosol | 2.5.1.9 | WP_067283862.1 and WP_067283867.1 | -
Riboflavin kinase | ATP + Riboflavin -> ADP + FMN + H+ | cytosol | 2.7.1.26 | WP_067284263.1 or WP_078067696.1 | -
FMN adenylyltransferase | ATP + FMN + H+ -> Flavin adenine dinucleotide oxidized + Diphosphate | cytosol | 2.7.7.2 | WP_078067696.1 | -
FMN reductase | FMN + H+ + Nicotinamide adenine dinucleotide - reduced -> Reduced FMN + Nicotinamide adenine dinucleotide | cytosol | 1.5.1.42 | WP_067275083.1 or WP_067284471.1 or WP_067284917.1 | -
FMN reductase | FMN + H+ + Nicotinamide adenine dinucleotide phosphate - reduced -> Reduced FMN + Nicotinamide adenine dinucleotide phosphate | cytosol | 1.5.1.39 | WP_067275083.1 or WP_067284917.1 | -
Erythrose 4-phosphate dehydrogenase | D-Erythrose 4-phosphate + H2O + Nicotinamide adenine dinucleotide <-> 4-Phospho-D-erythronate + 2 H+ + Nicotinamide adenine dinucleotide - reduced | cytosol | 1.2.1.72 | - | -
Erythronate 4-phosphate (4per) dehydrogenase | 4-Phospho-D-erythronate + Nicotinamide adenine dinucleotide <-> H+ + Nicotinamide adenine dinucleotide - reduced + 2-Oxo-3-hydroxy-4-phosphobutanoate | cytosol | 1.1.1.290 | WP_067278686.1 | -
GDP diphosphokinase | ATP + GDP -> AMP + H+ + Guanosine 3',5'-bis(diphosphate) | cytosol | 2.7.6.5 | - | -
Guanosine-3',5'-bis(diphosphate) 3'-diphosphatase | H2O + Guanosine 3',5'-bis(diphosphate) -> GDP + Diphosphate | cytosol | 3.1.7.2 | WP_067276187.1 | -
Glutathione hydralase (periplasmic) | Reduced glutathione + H2O -> Cys-Gly + L-Glutamate | periplasm | 3.4.19, 3.4.19.13 | WP_067282604.1 | -
GTP cyclohydrolase I | GTP + H2O -> 2-Amino-4-hydroxy-6-(erythro-1,2,3-trihydroxypropyl)dihydropteridine triphosphate + Formate + H+ | cytosol | 3.5.4.16 | WP_067282941.1 | -
Dihydroneopterin triphosphate pyrophosphatase | 2-Amino-4-hydroxy-6-(erythro-1,2,3-trihydroxypropyl)dihydropteridine triphosphate + H2O -> Dihydroneopterin monophosphate + H+ + Diphosphate | cytosol | 3.6.1.67 | WP_067282155.1 or WP_067284890.1 or WP_078067012.1 or WP_078067210.1 or WP_078067479.1 | -
Dihydroneopterin monophosphate dephosphorylase | Dihydroneopterin monophosphate + H2O -> Dihydroneopterin + Phosphate | cytosol | 3.6.1.- | WP_067282799.1 or WP_078067479.1 | -
Dihydroneopterin aldolase reversible | Dihydroneopterin <-> 6-hydroxymethyl dihydropterin + Glycolaldehyde | cytosol | 4.1.2.25 | WP_067282949.1 | -
6-hydroxymethyl-dihydropterin pyrophosphokinase | 6-hydroxymethyl dihydropterin + ATP -> 6-hydroxymethyl-dihydropterin pyrophosphate + AMP + H+ | cytosol | 2.7.6.3 | WP_067282945.1 | -
GTP cyclohydrolase II (25drapp) | GTP + 3 H2O -> 2,5-Diamino-6-(ribosylamino)-4-(3H)-pyrimidinone 5'-phosphate + Formate + 2 H+ + Diphosphate | cytosol | 3.5.4.25 | WP_067283864.1 | -
Diaminohydroxyphosphoribosylaminopryrimidine deaminase (25drapp) | 2,5-Diamino-6-(ribosylamino)-4-(3H)-pyrimidinone 5'-phosphate + H+ + H2O -> 5-Amino-6-(5'-phosphoribosylamino)uracil + Ammonium | cytosol | 3.5.4.26 | WP_067283875.1 | -
5-amino-6-(5-phosphoribosylamino)uracil reductase | 5-Amino-6-(5'-phosphoribosylamino)uracil + H+ + Nicotinamide adenine dinucleotide phosphate - reduced -> 5-Amino-6-(5'-phosphoribitylamino)uracil + Nicotinamide adenine dinucleotide phosphate | cytosol | 1.1.1.193 | WP_067272866.1 or WP_067283875.1 | -
Pyrimidine phosphatase | 5-Amino-6-(5'-phosphoribitylamino)uracil + H2O -> 4-(1-D-Ribitylamino)-5-aminouracil + Phosphate | cytosol | 3.1.3.- | - | -
GTP diphosphokinase | ATP + GTP -> AMP + Guanosine 3'-diphosphate 5'-triphosphate + H+ | cytosol | 2.7.6.5 | WP_067275834.1 | -
Guanosine 3'-diphosphate 5'-triphosphate 3'-diphosphatase | Guanosine 3'-diphosphate 5'-triphosphate + H2O -> GTP + Diphosphate | cytosol | 3.1.7.2 | WP_067276187.1 | -
Hydroxymethylpyrimidine kinase (ATP) | 4-Amino-5-hydroxymethyl-2-methylpyrimidine + ATP -> 4-Amino-2-methyl-5-phosphomethylpyrimidine + ADP + H+ | cytosol | 2.7.1.49 | WP_067274585.1 | -
Isochorismate synthase | Chorismate <-> Isochorismate | cytosol | 5.4.4.2 | WP_078067141.1 | -
Isochorismatase | H2O + Isochorismate -> 2,3-Dihydro-2,3-dihydroxybenzoate + Pyruvate | cytosol | 3.3.2.1 | - | -
2,3-dihydro-2,3-dihydroxybenzoate dehydrogenase | 2,3-Dihydro-2,3-dihydroxybenzoate + Nicotinamide adenine dinucleotide <-> 2,3-Dihydroxybenzoate + H+ + Nicotinamide adenine dinucleotide - reduced | cytosol | 1.3.1.28 | WP_067275188.1 or WP_067280929.1 or WP_078067437.1 | -
2,3-dihydroxybenzoate adenylate synthase | 2,3-Dihydroxybenzoate + ATP + H+ -> (2,3-Dihydroxybenzoyl)adenylate + Diphosphate | cytosol | 2.7.7.58 | WP_067277528.1 | -
Enterochelin synthase | 3 (2,3-Dihydroxybenzoyl)adenylate + 3 L-seryl-AMP -> 6 AMP + Enterochelin + 9 H+ | cytosol | - | WP_067284921.1 | -
3-methyl-2-oxobutanoate hydroxymethyltransferase | 3-Methyl-2-oxobutanoate + H2O + 5,10-Methylenetetrahydrofolate -> 2-Dehydropantoate + 5,6,7,8-Tetrahydrofolate | cytosol | 2.1.2.11 | WP_067277039.1 | -
2-dehydropantoate 2-reductase | 2-Dehydropantoate + H+ + Nicotinamide adenine dinucleotide phosphate - reduced -> Nicotinamide adenine dinucleotide phosphate + (R)-Pantoate | cytosol | 1.1.1.169 | WP_067271972.1 or WP_067274866.1 or WP_067284384.1 | -
NAD diphosphatase | H2O + Nicotinamide adenine dinucleotide -> AMP + 2 H+ + NMN | cytosol | 3.6.1.9 | WP_067271998.1 or WP_067275268.1 | -
NMN nucleosidase | H2O + NMN -> H+ + Nicotinamide + Alpha-D-Ribose 5-phosphate | cytosol | 3.2.2.14 | - | -
Nicotinamidase | H2O + Nicotinamide -> Nicotinate + Ammonium | cytosol | 3.5.1.19 | WP_067273759.1 or WP_067278442.1 or WP_067281903.1 | -
NAD kinase | ATP + Nicotinamide adenine dinucleotide -> ADP + H+ + Nicotinamide adenine dinucleotide phosphate | cytosol | 2.7.1.23 | WP_067280199.1 | -
NAD synthase (nh3) | ATP + Deamino-NAD+ + Ammonium -> AMP + H+ + Nicotinamide adenine dinucleotide + Diphosphate | cytosol | 6.3.1.5 | WP_067277016.1 | -
Ribosylnicotinamide kinase | ATP + N Ribosylnicotinamide C11H15N2O5 -> ADP + H+ + NMN | cytosol | 2.7.1.22 | WP_067279947.1 | -
(L-seryl)adenylate synthase | ATP + H+ + L-Serine <-> Diphosphate + L-seryl-AMP | cytosol | - | WP_067277229.1 | -

Genes: WP_067271028.1, WP_078067580.1, WP_067275912.1, WP_067284230.1, WP_067281823.1, WP_067278396.1, WP_067282982.1, WP_078067186.1, WP_078067386.1, WP_067280355.1, WP_067281672.1, WP_067272866.1, WP_067283875.1, WP_067277384.1, WP_067280887.1, WP_067283032.1, WP_067275977.1, WP_078066997.1, WP_067274267.1, WP_067283431.1, WP_067278217.1, WP_067276258.1, WP_067270508.1, WP_067275980.1, WP_078067634.1, WP_067285176.1, WP_067283864.1, WP_067275188.1, WP_067280929.1, WP_078067437.1, WP_067277528.1, WP_067272037.1, WP_067285470.1, WP_078067801.1, WP_067282949.1, WP_067282056.1, WP_067282955.1, WP_067282363.1, WP_078067355.1, WP_067271400.1, WP_067282180.1, WP_067282799.1, WP_078067479.1, WP_067282155.1, WP_067284890.1, WP_078067012.1, WP_078067210.1, WP_067271407.1, WP_067271972.1, WP_067274866.1, WP_067284384.1, WP_067284625.1, WP_067279397.1, WP_067284921.1, WP_067272356.1, WP_067284055.1, WP_078067696.1, WP_067275083.1, WP_067284471.1, WP_067284917.1, WP_067285506.1, WP_067276187.1, WP_078067374.1, WP_067285562.1, WP_067276650.1, WP_067280001.1, WP_067282604.1, WP_067282941.1, WP_067275834.1, WP_067285561.1, WP_067274585.1, WP_067282945.1, WP_067277932.1, WP_078067141.1, WP_067280336.1, WP_067284176.1, WP_067272372.1, WP_067280042.1, WP_067279988.1, WP_067284627.1, WP_067272148.1, WP_067272145.1, WP_067277039.1, WP_078067115.1, WP_067271998.1, WP_067275268.1, WP_067280199.1, WP_067277016.1, WP_067273759.1, WP_067278442.1, WP_067281903.1, WP_067284109.1, WP_067276506.1, WP_067282616.1, WP_067281028.1, WP_067276503.1, WP_067270477.1, WP_067282988.1, WP_078066808.1, WP_078067406.1, WP_078067425.1, WP_067274087.1, WP_067278686.1, WP_067271038.1, WP_067284093.1, WP_067285557.1, WP_067276959.1, WP_067285522.1, WP_067272899.1, WP_067283355.1, WP_067274575.1, WP_067282472.1, WP_067280314.1, WP_067284263.1, WP_067283862.1, WP_067283867.1, WP_067279947.1, WP_067277229.1, WP_067281392.1, WP_078066760.1, WP_078067148.1, WP_067276615.1, WP_067284563.1, WP_067272593.1, WP_078066890.1, WP_067274588.1, WP_067272588.1, WP_067273680.1, WP_067285559.1, WP_067284305.1